Organism: Erigeron canadensis
Source: MapMan bin assignment (PLAZA 5.0)

Galactinol synthase (4):
ECA233G2684, ECA233G4236, ECA233G6243, ECA247G2611

Raffinose synthase (1):
ECA246G4686

Raffinose alpha-galactosidase (1):
ECA248G1680

Galactinol-sucrose galactosyltransferase (2):
ECA234G1088, ECA246G1546

MapMan bin: Carbohydrate metabolism > oligosaccharide metabolism
Identifier: 3.4
Parent bin: Carbohydrate metabolism
Child terms with annotated genes: Carbohydrate metabolism > oligosaccharide metabolism > galactinol synthase (4); Carbohydrate metabolism > oligosaccharide metabolism > raffinose synthase (1); Carbohydrate metabolism > oligosaccharide metabolism > raffinose alpha-galactosidase (1); Carbohydrate metabolism > oligosaccharide metabolism > galactinol-sucrose galactosyltransferase (2)
